Lipopolysaccharide biosynthesis in Acerihabitans arboris

Class: Bacterial outer membrane biogenesis. Proteins placed by automatic annotation (unreviewed entries).

Member: 3-deoxy-manno-octulosonate-8-phosphatase (EC 3.1.3.45). Genes: kdsC (GRH90_12370, A0A845SLT8)
  3-deoxy-alpha-D-manno-2-octulosonate-8-phosphate + H2O = 3-deoxy-alpha-D-manno-oct-2-ulosonate + phosphate [RHEA:11500]
Member: 3-deoxy-8-phosphooctulonate synthase (EC 2.5.1.55). Genes: kdsA (GRH90_09760, A0A845SDM6)
  D-arabinose 5-phosphate + phosphoenolpyruvate + H2O = 3-deoxy-alpha-D-manno-2-octulosonate-8-phosphate + phosphate [RHEA:14053]
Member: UDP-glucuronic acid oxidase (UDP-4-keto-hexauronic acid decarboxylating) (EC 1.1.1.305); UDP-4-amino-4-deoxy-L-arabinose formyltransferase (EC 2.1.2.13). Genes: arnA (GRH90_13150, A0A845SJY2)
  UDP-alpha-D-glucuronate + NAD(+) = UDP-beta-L-threo-pentopyranos-4-ulose + CO2 + NADH [RHEA:24702]
  UDP-4-amino-4-deoxy-beta-L-arabinose + (6R)-10-formyltetrahydrofolate = UDP-4-deoxy-4-formamido-beta-L-arabinose + (6S)-5,6,7,8-tetrahydrofolate + H(+) [RHEA:24706]
Member: UDP-4-amino-4-deoxy-L-arabinose aminotransferase (EC 2.6.1.87). Genes: arnB (GRH90_13140, A0A845SFS6)
  UDP-4-amino-4-deoxy-beta-L-arabinose + 2-oxoglutarate = UDP-beta-L-threo-pentopyranos-4-ulose + L-glutamate [RHEA:24710]
Member: undecaprenyl-phosphate 4-deoxy-4-formamido-L-arabinose transferase (EC 2.4.2.53). Genes: arnC (GRH90_13145, A0A845SM40)
  UDP-4-deoxy-4-formamido-beta-L-arabinose + di-trans,octa-cis-undecaprenyl phosphate = 4-deoxy-4-formamido-alpha-L-arabinopyranosyl di-trans,octa-cis-undecaprenyl phosphate + UDP [RHEA:27722]
Member: 4-deoxy-4-formamido-L-arabinose-phosphoundecaprenol deformylase (EC 3.5.1.n3). Genes: arnD (GRH90_13155, A0A845SFA7)
  4-deoxy-4-formamido-alpha-L-arabinopyranosyl di-trans,octa-cis-undecaprenyl phosphate + H2O = 4-amino-4-deoxy-alpha-L-arabinopyranosyl di-trans,octa-cis-undecaprenyl phosphate + formate [RHEA:27734]
Member: Kdo2-lipid IVA acyltransferase (EC 2.3.1.241). Genes: lpxL (GRH90_04040, A0A845SG58), lpxL (GRH90_16850, A0A845SH13)
  an alpha-Kdo-(2->4)-alpha-Kdo-(2->6)-lipid IVA + a fatty acyl-[ACP] = an alpha-Kdo-(2->4)-alpha-Kdo-(2->6)-(acyl)-lipid IVA + holo-[ACP] [RHEA:69396]
Member: acyl-Kdo2-lipid IVA acyltransferase (EC 2.3.1.243). Genes: lpxM (GRH90_07275, A0A845SCF4)
  an alpha-Kdo-(2->4)-alpha-Kdo-(2->6)-(acyl)-lipid IVA + a fatty acyl-[ACP] = an alpha-Kdo-(2->4)-alpha-Kdo-(2->6)-lipid A + holo-[ACP] [RHEA:69400]
Member: Kdo2-lipid IVA palmitoleoyltransferase (EC 2.3.1.242). Genes: lpxP (GRH90_07940, A0A845SH15)
  an alpha-Kdo-(2->4)-alpha-Kdo-(2->6)-lipid IVA + a fatty acyl-[ACP] = an acyl-alpha-Kdo-(2->4)-alpha-Kdo-(2->6)-lipid IVA + holo-[ACP] [RHEA:74287]
Member: Kdo2-lipid A phosphotransferase (EC 2.7.4.29). Genes: lpxT (GRH90_23930, A0A845SRR5)
  an alpha-Kdo-(2->4)-alpha-Kdo-(2->6)-lipid A + di-trans,octa-cis-undecaprenyl diphosphate = an alpha-D-Kdo-(2->4)-alpha-D-Kdo-(2->6)-lipid A 1-diphosphate + di-trans,octa-cis-undecaprenyl phosphate [RHEA:74291]
Other members. Genes: arnF (GRH90_13170, A0A845SL28), arnE (GRH90_13165, A0A845SRD5)
